# Lipid metabolism > glycerolipid biosynthesis > phosphatidylethanolamine > mitochondrial phosphatidylserine decarboxylation pathway > membrane juxtaposition-dependent route > MICOS complex

Organism: Arabidopsis thaliana
Source: MapMan bin assignment (PLAZA 5.0)

Lipid metabolism > glycerolipid biosynthesis > phosphatidylethanolamine > mitochondrial phosphatidylserine decarboxylation pathway > membrane juxtaposition-dependent route > MICOS complex > component Mic60 (1):
AT4G39690

Lipid metabolism > glycerolipid biosynthesis > phosphatidylethanolamine > mitochondrial phosphatidylserine decarboxylation pathway > membrane juxtaposition-dependent route > MICOS complex > component Mic10 (2):
- AT1G22520 (MICOS complex subunit Mic10-like protein (DUF543))
- AT1G72170 (MICOS complex subunit, putative (DUF543))

Lipid metabolism > glycerolipid biosynthesis > phosphatidylethanolamine > mitochondrial phosphatidylserine decarboxylation pathway > membrane juxtaposition-dependent route > MICOS complex > component DGS1 (1):
- DGS1 (dgd1 suppressor 1)

Identifier: 5.2.4.3.2.1
Parent bin: Lipid metabolism > glycerolipid biosynthesis > phosphatidylethanolamine > mitochondrial phosphatidylserine decarboxylation pathway > membrane juxtaposition-dependent route
Child terms with annotated genes: Lipid metabolism > glycerolipid biosynthesis > phosphatidylethanolamine > mitochondrial phosphatidylserine decarboxylation pathway > membrane juxtaposition-dependent route > MICOS complex > component Mic60 (1); Lipid metabolism > glycerolipid biosynthesis > phosphatidylethanolamine > mitochondrial phosphatidylserine decarboxylation pathway > membrane juxtaposition-dependent route > MICOS complex > component Mic10 (2); Lipid metabolism > glycerolipid biosynthesis > phosphatidylethanolamine > mitochondrial phosphatidylserine decarboxylation pathway > membrane juxtaposition-dependent route > MICOS complex > component DGS1 (1)
